Organism: Thermus thermophilus HB8, genome GCF_000091545.1 (Deinococcota); 7 of 12 orthologous groups of one pathway present.

- ribA, GTP cyclohydrolase II (COG0807; EC 3.5.4.25): TTH_RS05405 (WP_011228412.1, 399 aa)
- RibD1, Diaminohydroxyphosphoribosylaminopyrimidine deaminase (COG0117; EC 3.5.4.26): TTH_RS05415 (WP_011228414.1, 377 aa)
- RibD2, 5-amino-6-(5-phosphoribosylamino)uracil reductase (COG1985; EC 1.1.1.193): TTH_RS05415 (WP_011228414.1, 377 aa)
- RibB, 3,4-dihydroxy-2-butanone 4-phosphate synthase (COG0108; EC 4.1.99.12): TTH_RS05405 (WP_011228412.1, 399 aa)
- RibE, 6,7-dimethyl-8-ribityllumazine synthase (COG0054; EC 2.5.1.78): TTH_RS01770 (WP_008634050.1, 157 aa)
- RibC, Riboflavin synthase (COG0307; EC 2.5.1.9): TTH_RS05410 (WP_011228413.1, 194 aa)
- RibF1, FAD synthase (COG0196; EC 2.7.7.2): TTH_RS02745 (WP_011228004.1, 294 aa)
Not found in this genome: gch3 (COG2429), ArfB (COG1402), RibCA (COG1731), RifK (COG1339), RibL (COG0615)

Pathway or system: Riboflavin/FAD biosynthesis.
